Organism: Pseudomonas kairouanensis. Proteins placed by automatic annotation (unreviewed entries).

Member: apolipoprotein N-acyltransferase (EC 2.3.1.269). Genes: lnt (DYL59_23695, A0A4Z0AH87)
  N-terminal S-1,2-diacyl-sn-glyceryl-L-cysteinyl-[lipoprotein] + a glycerophospholipid = N-acyl-S-1,2-diacyl-sn-glyceryl-L-cysteinyl-[lipoprotein] + a 2-acyl-sn-glycero-3-phospholipid + H(+) [RHEA:48228]

Pathway: lipoprotein biosynthesis (N-acyl transfer) (protein modification) in Pseudomonas kairouanensis.
